EMBL GEMs Nesterenkonia alba DSM 19423: Citric Acid Cycle
Organism: Nesterenkonia alba DSM 19423
11 reactions and 13 genes.
The model file names no subsystems; reactions are grouped by the subsystem or pathway that their identifiers have in BiGG, VMH, KEGG or MetaCyc, so a group may be only a fragment of its pathway.

reaction | equation | compartment | EC | gene rule | PMID
Oxoglutarate dehydrogenase (dihydrolipoamide S-succinyltransferase) | CoA + S Succinyldihydrolipoamide => Succinyl-CoA + Dihydrolipoamide | cytosol | 2.3.1.61 | WP_022872574.1 | -
Fumarase | Fumarate + H2O <=> L-Malate | cytosol | 4.2.1.2 | WP_022873277.1 | -
Malate dehydrogenase | L-Malate + NAD+ <=> H+ + NADH + Oxaloacetate | cytosol | 1.1.1.37 | WP_022872099.1 | -
Citrate synthase | Acetyl-CoA + H2O + Oxaloacetate => Citrate + CoA + H+ | cytosol | 2.3.3.3 | WP_022872059.1 or WP_022872897.1 | -
Aconitase | Citrate <=> Isocitrate | cytosol | 4.2.1.3 | WP_022872525.1 | -
Isocitrate dehydrogenase (NADP) | Isocitrate + NADP+ <=> 2-Oxoglutarate + CO2 + NADPH | cytosol | 1.1.1.42 | WP_022871962.1 | -
2 oxoglutarate decarboxylase | 2-Oxoglutarate + H+ => CO2 + Succinic semialdehyde | cytosol | 4.1.1.71 | WP_051130844.1 | -
Malate dehydrogenase (ubiquinone 8 as acceptor) | L-Malate + Ubiquinone-8 => Oxaloacetate + Ubiquinol-8 | cytosol | - | WP_022873177.1 | -
Malate dehydrogenase (menaquinone 8 as acceptor) | L-Malate + Menaquinone 8 => Menaquinol 8 + Oxaloacetate | cytosol | - | WP_022873177.1 | -
Fumarate reductase | Fumarate + Menaquinol 8 => Menaquinone 8 + Succinate | cytosol | - | WP_022873241.1 and WP_022873242.1 and WP_022873243.1 and WP_084710102.1 | -
Succinate dehydrogenase | FADH2 + Fumarate => FAD + Succinate | cytosol | 1.3.5.1 | WP_022873241.1 and WP_022873242.1 and WP_022873243.1 and WP_084710102.1 | -